Pathway: Pyrimidine metabolism - Vulpes lagopus (Arctic fox)
KEGG pathway vlg00240
Organism: Vulpes lagopus (Arctic fox) (Eukaryotes > Animals > Mammals > Carnivora)
Projected from a reference pathway through KEGG orthologs, so not all of it need apply to this organism.
Class: Metabolism > Nucleotide metabolism

Pyrimidine degradation, uracil => beta-alanine, thymine => 3-aminoisobutanoate (module M00046, complete in this genome):
(1) Uracil <=> 5,6-Dihydrouracil. 5,6-Dihydrouracil + NADP+ <=> Uracil + NADPH + H+ (R00978, EC 1.3.1.2). Catalysed by dihydropyrimidine dehydrogenase (NADP+): DPYD (121487181).
(2) 5,6-Dihydrouracil <=> 3-Ureidopropionate. 5,6-Dihydrouracil + H2O <=> 3-Ureidopropionate (R02269, EC 3.5.2.2). Catalysed by dihydropyrimidinase: DPYS (121499140).
(3) 3-Ureidopropionate => beta-Alanine. 3-Ureidopropionate + H2O <=> beta-Alanine + CO2 + Ammonia (R00905, EC 3.5.1.6). Catalysed by beta-ureidopropionase: UPB1 (121475374).
(4) New starting compound: Thymine <=> (R)-5,6-Dihydrothymine. (R)-5,6-Dihydrothymine + NADP+ <=> Thymine + NADPH + H+ (R01415, EC 1.3.1.2). Catalysed by dihydropyrimidine dehydrogenase (NADP+): DPYD.
(5) (R)-5,6-Dihydrothymine <=> (R)-3-Ureidoisobutyrate. (R)-5,6-Dihydrothymine + H2O <=> (R)-3-Ureidoisobutyrate (R03055, EC 3.5.2.2). Catalysed by dihydropyrimidinase: DPYS.
(6) (R)-3-Ureidoisobutyrate => (R)-3-Amino-2-methylpropanoate. (R)-3-Ureidoisobutyrate + H2O <=> (R)-3-Amino-2-methylpropanoate + CO2 + Ammonia (R04666, EC 3.5.1.6). Catalysed by beta-ureidopropionase: UPB1.

Pyrimidine deoxyribonucleotide biosynthesis, UDP => dTTP (module M00938, complete in this genome):
(1) UDP => dUDP. dUDP + Thioredoxin disulfide + H2O <=> Thioredoxin + UDP (R02018, EC 1.17.4.1). Catalysed by ribonucleoside-diphosphate reductase subunit M1: RRM1 (121476512); ribonucleoside-diphosphate reductase subunit M2: 121480811, 121489614, RRM2 (121490769), RRM2B (121499043).
(2) dUDP <=> dUTP. ATP + dUDP <=> ADP + dUTP (R02331, EC 2.7.4.6). Catalysed by nucleoside-diphosphate kinase: 121488266, 121481019, NME2 (121473616), 121473617, NME7 (121489473), 121476836, NME3 (121486527), NME4 (121486923), 121492528, NME6 (121495858); adenylate/nucleoside-diphosphate kinase: AK9 (121493269).
(3) dUTP => dUMP. dUTP + H2O <=> dUMP + Diphosphate (R02100, EC 3.6.1.23). Catalysed by dUTP diphosphatase: DUT (121485422).
(4) dUMP => dTMP. dUMP + 5,10-Methylenetetrahydrofolate <=> Dihydrofolate + dTMP (R02101, EC 2.1.1.45). Catalysed by thymidylate synthase: TYMS (121491517).
(5) dTMP => dTDP. ATP + dTMP <=> ADP + dTDP (R02094, EC 2.7.4.9). Catalysed by dTMP kinase: DTYMK (121496553).
(6) dTDP <=> dTTP. ATP + dTDP <=> ADP + dTTP (R02093, EC 2.7.4.6). Catalysed by nucleoside-diphosphate kinase: 121488266, 121481019, NME2, 121473617, NME7, 121476836, NME3, NME4, 121492528, NME6; adenylate/nucleoside-diphosphate kinase: AK9.

Pyrimidine ribonucleotide biosynthesis, UMP => UDP/UTP,CDP/CTP (module M00052, complete in this genome):
(1) UMP <=> UDP. ATP + UMP <=> ADP + UDP (R00158, EC 2.7.4.14). Catalysed by UMP-CMP kinase: CMPK1 (121481323), 121496467; UMP-CMP kinase 2, mitochondrial: CMPK2 (121490382).
(2) UDP <=> UTP. ATP + UDP <=> ADP + UTP (R00156, EC 2.7.4.6). Catalysed by nucleoside-diphosphate kinase: 121488266, 121481019, NME2, 121473617, NME7, 121476836, NME3, NME4, 121492528, NME6; adenylate/nucleoside-diphosphate kinase: AK9.
(3) UTP => CTP. ATP + UTP + Ammonia <=> ADP + Orthophosphate + CTP (R00571, EC 6.3.4.2). Catalysed by CTP synthase: CTPS1 (121480982), CTPS2 (121483532). Alternatively: ATP + UTP + L-Glutamine + H2O <=> ADP + Orthophosphate + CTP + L-Glutamate (R00573, EC 6.3.4.2). Catalysed by CTP synthase: CTPS1, CTPS2.
(4) CTP <=> CDP. ATP + CDP <=> ADP + CTP (R00570, EC 2.7.4.6). Catalysed by nucleoside-diphosphate kinase: 121488266, 121481019, NME2, 121473617, NME7, 121476836, NME3, NME4, 121492528, NME6; adenylate/nucleoside-diphosphate kinase: AK9.

Deoxyribonucleotide biosynthesis, ADP/GDP/CDP/UDP => dATP/dGTP/dCTP/dUTP (module M00053, complete in this genome):
(1) ADP => dADP. dADP + Thioredoxin disulfide + H2O <=> Thioredoxin + ADP (R02017, EC 1.17.4.1). Catalysed by ribonucleoside-diphosphate reductase subunit M1: RRM1; ribonucleoside-diphosphate reductase subunit M2: 121480811, 121489614, RRM2, RRM2B.
(2) dADP => dATP. ATP + dADP <=> ADP + dATP (R01137, EC 2.7.4.6). Catalysed by nucleoside-diphosphate kinase: 121488266, 121481019, NME2, 121473617, NME7, 121476836, NME3, NME4, 121492528, NME6; adenylate/nucleoside-diphosphate kinase: AK9.
(3) New starting compound: GDP => dGDP. dGDP + Thioredoxin disulfide + H2O <=> GDP + Thioredoxin (R02019, EC 1.17.4.1). Catalysed by ribonucleoside-diphosphate reductase subunit M1: RRM1; ribonucleoside-diphosphate reductase subunit M2: 121480811, 121489614, RRM2, RRM2B.
(4) dGDP => dGTP. ATP + dGDP <=> ADP + dGTP (R01857, EC 2.7.4.6). Catalysed by nucleoside-diphosphate kinase: 121488266, 121481019, NME2, 121473617, NME7, 121476836, NME3, NME4, 121492528, NME6; adenylate/nucleoside-diphosphate kinase: AK9.
(5) New starting compound: CDP => dCDP. dCDP + Thioredoxin disulfide + H2O <=> Thioredoxin + CDP (R02024, EC 1.17.4.1). Catalysed by ribonucleoside-diphosphate reductase subunit M1: RRM1; ribonucleoside-diphosphate reductase subunit M2: 121480811, 121489614, RRM2, RRM2B.
(6) dCDP <=> dCTP. ATP + dCDP <=> ADP + dCTP (R02326, EC 2.7.4.6). Catalysed by nucleoside-diphosphate kinase: 121488266, 121481019, NME2, 121473617, NME7, 121476836, NME3, NME4, 121492528, NME6; adenylate/nucleoside-diphosphate kinase: AK9.
(7) New starting compound: UDP => dUDP. Reaction R02018 (RRM1, 121480811, 121489614, RRM2, RRM2B), as in step 1 of module M00938.
(8) dUDP <=> dUTP. Reaction R02331 (121488266, 121481019, NME2, 121473617, NME7, 121476836, NME3, NME4, 121492528, NME6, AK9), as in step 2 of module M00938.

De novo pyrimidine biosynthesis, glutamine (+ PRPP) => UMP (module M00051, partly present):
(1) L-Glutamine => Carbamoyl phosphate. 2 ATP + L-Glutamine + HCO3- + H2O <=> 2 ADP + Orthophosphate + L-Glutamate + Carbamoyl phosphate (R00575, EC 6.3.5.5). Catalysed by carbamoyl-phosphate synthase / aspartate carbamoyltransferase / dihydroorotase: CAD (121490826).
(2) Carbamoyl phosphate => N-Carbamoyl-L-aspartate. Carbamoyl phosphate + L-Aspartate <=> Orthophosphate + N-Carbamoyl-L-aspartate (R01397, EC 2.1.3.2). Catalysed by carbamoyl-phosphate synthase / aspartate carbamoyltransferase / dihydroorotase: CAD.
(3) N-Carbamoyl-L-aspartate <=> (S)-Dihydroorotate. (S)-Dihydroorotate + H2O <=> N-Carbamoyl-L-aspartate (R01993, EC 3.5.2.3). Catalysed by carbamoyl-phosphate synthase / aspartate carbamoyltransferase / dihydroorotase: CAD.
(4) (S)-Dihydroorotate <=> Orotate. (S)-Dihydroorotate + Quinone <=> Orotate + Hydroquinone (R01868, EC 1.3.5.2). Catalysed by dihydroorotate dehydrogenase: DHODH (121500726).
(5) Orotate + 5-Phospho-alpha-D-ribose 1-diphosphate <=> Orotidine 5'-phosphate. Orotidine 5'-phosphate + Diphosphate <=> Orotate + 5-Phospho-alpha-D-ribose 1-diphosphate (R01870, EC 2.4.2.10). Catalysed by uridine monophosphate synthetase: UMPS (121495577).
(6) Orotidine 5'-phosphate => UMP. Orotidine 5'-phosphate <=> UMP + CO2 (R00965, EC 4.1.1.23). Catalysed by uridine monophosphate synthetase: UMPS.

Further reactions:
- UMP => Uridine. UMP + H2O <=> Uridine + Orthophosphate (R00963, EC 3.1.3.5). Catalysed by 5'-nucleotidase: NT5C1A (121481499), NT5C (121473932), NT5C2 (121483971), NT5C1B (121490707), NT5M (121500481); 5'-nucleotidase: NT5E (121496275).
- Uridine => UMP. ATP + Uridine <=> ADP + UMP (R00964, EC 2.7.1.48). Catalysed by uridine kinase: UCK1 (121473367), UCKL1 (121478334), UCK2 (121501630).
- Uridine => UMP. UTP + Uridine <=> UDP + UMP (R00967). Catalysed by uridine kinase: UCK1, UCKL1, UCK2.
- Uridine => UMP. GTP + Uridine <=> GDP + UMP (R00968, EC 2.7.1.48). Catalysed by uridine kinase: UCK1, UCKL1, UCK2.
- Uridine => UMP. ITP + Uridine <=> IDP + UMP (R00970). Catalysed by uridine kinase: UCK1, UCKL1, UCK2.
- Uridine <=> Uracil. Uridine + Orthophosphate <=> Uracil + alpha-D-Ribose 1-phosphate (R01876, EC 2.4.2.3). Catalysed by uridine phosphorylase: UPP1 (121471359).
- Uridine => UMP. dGTP + Uridine <=> dGDP + UMP (R01880). Catalysed by uridine kinase: UCK1, UCKL1, UCK2.
- Uridine => UMP. dTTP + Uridine <=> dTDP + UMP (R02097). Catalysed by uridine kinase: UCK1, UCKL1, UCK2.
- Uridine => UMP. dCTP + Uridine <=> dCDP + UMP (R02327). Catalysed by uridine kinase: UCK1, UCKL1, UCK2.
- Uridine => UMP. dUTP + Uridine <=> dUDP + UMP (R02332). Catalysed by uridine kinase: UCK1, UCKL1, UCK2.
- UDP => UMP. UDP + H2O <=> UMP + Orthophosphate (R00155, EC 3.6.1.5, 3.6.1.6). Catalysed by apyrase: ENTPD1 (121484601), ENTPD3 (121479037), ENTPD8 (121472821); ectonucleoside triphosphate diphosphohydrolase 5/6: ENTPD6 (121478911), ENTPD5 (121493073); ectonucleoside triphosphate diphosphohydrolase 4: ENTPD4 (121497306).
- dUMP => dUDP. ATP + dUMP <=> ADP + dUDP (R02098, EC 2.7.4.9). Catalysed by dTMP kinase: DTYMK.
- dUMP => Deoxyuridine. dUMP + H2O <=> Deoxyuridine + Orthophosphate (R02102, EC 3.1.3.5, 3.1.3.89). Catalysed by 5'-nucleotidase: NT5C1A, NT5C, NT5C2, NT5C1B, NT5M; 5'-deoxynucleotidase: HDDC2 (121485702); 5'-nucleotidase: NT5E.
- Deoxyuridine => dUMP. ATP + Deoxyuridine <=> ADP + dUMP (R02099, EC 2.7.1.21). Catalysed by thymidine kinase: TK1 (121473629), TK2 (121500204).
- Deoxyuridine <=> Uracil. Deoxyuridine + Orthophosphate <=> Uracil + 2-Deoxy-D-ribose 1-phosphate (R02484, EC 2.4.2.3). Catalysed by uridine phosphorylase: UPP1.
- dTMP => Thymidine. dTMP + H2O <=> Thymidine + Orthophosphate (R01569, EC 3.1.3.5, 3.1.3.89). Catalysed by 5'-nucleotidase: NT5C1A, NT5C, NT5C2, NT5C1B, NT5M; 5'-deoxynucleotidase: HDDC2; 5'-nucleotidase: NT5E.
- Thymidine => dTMP. ATP + Thymidine <=> ADP + dTMP (R01567, EC 2.7.1.21). Catalysed by thymidine kinase: TK1, TK2.
- dTDP => dTMP. dTDP + H2O <=> dTMP + Orthophosphate (R02092, EC 3.6.1.5). Catalysed by apyrase: ENTPD1, ENTPD3, ENTPD8.
- dTTP => dTDP. dTTP + H2O <=> dTDP + Orthophosphate (R02095, EC 3.6.1.5). Catalysed by apyrase: ENTPD1, ENTPD3, ENTPD8.
- dTTP => dTMP. dTTP + H2O <=> dTMP + Diphosphate (R11323, EC 3.6.1.9, 3.6.1.-). Catalysed by ectonucleotide pyrophosphatase/phosphodiesterase family member 1/3: ENPP1 (121484863), 121491391; putative bifunctional nucleoside triphosphate pyrophosphatase / methyltransferase: ASMTL (121482905).
- UTP => UDP. UTP + H2O <=> UDP + Orthophosphate (R00159, EC 3.6.1.5). Catalysed by apyrase: ENTPD1, ENTPD3, ENTPD8.
- UTP => UMP. UTP + H2O <=> UMP + Diphosphate (R00662, EC 3.6.1.9, 3.6.1.-). Catalysed by ectonucleotide pyrophosphatase/phosphodiesterase family member 1/3: ENPP1, 121491391; putative bifunctional nucleoside triphosphate pyrophosphatase / methyltransferase: ASMTL.
- CTP => CMP. CTP + H2O <=> CMP + Diphosphate (R00515, EC 3.6.1.9, 3.6.1.-). Catalysed by ectonucleotide pyrophosphatase/phosphodiesterase family member 1/3: ENPP1, 121491391; putative bifunctional nucleoside triphosphate pyrophosphatase / methyltransferase: ASMTL.
- Cytidine => CMP. ATP + Cytidine <=> ADP + CMP (R00513, EC 2.7.1.48). Catalysed by uridine kinase: UCK1, UCKL1, UCK2.
- CMP => Cytidine. CMP + H2O <=> Cytidine + Orthophosphate (R00511, EC 3.1.3.5, 3.1.3.91). Catalysed by 5'-nucleotidase: NT5C1A, NT5C, NT5C2, NT5C1B, NT5M; 5'-nucleotidase: NT5E; 7-methylguanosine nucleotidase: NT5C3B (121473921), NT5C3A (121474863).
- Cytidine => CMP. UTP + Cytidine <=> UDP + CMP (R00516). Catalysed by uridine kinase: UCK1, UCKL1, UCK2.
- CMP <=> CDP. ATP + CMP <=> ADP + CDP (R00512, EC 2.7.4.14). Catalysed by UMP-CMP kinase: CMPK1, 121496467; UMP-CMP kinase 2, mitochondrial: CMPK2.
- CDP => CMP. CDP + H2O <=> CMP + Orthophosphate (R00514, EC 3.6.1.5). Catalysed by apyrase: ENTPD1, ENTPD3, ENTPD8.
- dCTP => dCMP. dCTP + H2O <=> dCMP + Diphosphate (R01668, EC 3.6.1.12). Catalysed by dCTP diphosphatase: DCTPP1 (121488164).
- dCMP => dUMP. dCMP + H2O <=> dUMP + Ammonia (R01663, EC 3.5.4.12). Catalysed by dCMP deaminase: DCTD (121489781).
- dCMP => Deoxycytidine. dCMP + H2O <=> Deoxycytidine + Orthophosphate (R01664, EC 3.1.3.5, 3.1.3.89). Catalysed by 5'-nucleotidase: NT5C1A, NT5C, NT5C2, NT5C1B, NT5M; 5'-deoxynucleotidase: HDDC2; 5'-nucleotidase: NT5E.
- Deoxycytidine => dCMP. ATP + Deoxycytidine <=> ADP + dCMP (R01666, EC 2.7.1.74). Catalysed by deoxycitidine/deoxyadenosine/deoxyguanosine kinase: DCK (121472545).
- dCMP <=> dCDP. ATP + dCMP <=> ADP + dCDP (R01665, EC 2.7.4.14). Catalysed by UMP-CMP kinase: CMPK1, 121496467; UMP-CMP kinase 2, mitochondrial: CMPK2.
- 2'-Deoxy-5-hydroxymethylcytidine-5'-diphosphate => 2'-Deoxy-5-hydroxymethylcytidine-5'-triphosphate. 2'-Deoxy-5-hydroxymethylcytidine-5'-diphosphate + ATP <=> 2'-Deoxy-5-hydroxymethylcytidine-5'-triphosphate + ADP (R00139, EC 2.7.4.6). Catalysed by nucleoside-diphosphate kinase: 121488266, 121481019, NME2, 121473617, NME7, 121476836, NME3, NME4, 121492528, NME6.
- Deoxycytidine => Deoxyuridine. Deoxycytidine + H2O <=> Deoxyuridine + Ammonia (R02485, EC 3.5.4.5). Catalysed by cytidine deaminase: CDA (121498099).
- Cytidine => CMP. GTP + Cytidine <=> GDP + CMP (R00517, EC 2.7.1.48). Catalysed by uridine kinase: UCK1, UCKL1, UCK2.
- Cytidine => CMP. dATP + Cytidine <=> dADP + CMP (R01548). Catalysed by uridine kinase: UCK1, UCKL1, UCK2.
- Cytidine => Uridine. Cytidine + H2O <=> Uridine + Ammonia (R01878, EC 3.5.4.5). Catalysed by cytidine deaminase: CDA.
- Cytidine => CMP. dGTP + Cytidine <=> dGDP + CMP (R02091). Catalysed by uridine kinase: UCK1, UCKL1, UCK2.
- Cytidine => CMP. dCTP + Cytidine <=> dCDP + CMP (R02371). Catalysed by uridine kinase: UCK1, UCKL1, UCK2.
- Cytidine => CMP. dUTP + Cytidine <=> dUDP + CMP (R02372). Catalysed by uridine kinase: UCK1, UCKL1, UCK2.
- CTP => CDP. CTP + H2O <=> CDP + Orthophosphate (R00569, EC 3.6.1.5). Catalysed by apyrase: ENTPD1, ENTPD3, ENTPD8.
- P1,P4-Bis(5'-uridyl) tetraphosphate => UTP. P1,P4-Bis(5'-uridyl) tetraphosphate + H2O <=> UTP + UMP (R00969, EC 3.6.1.17). Catalysed by bis(5'-nucleosidyl)-tetraphosphatase: NUDT2 (121495458).

Compounds on the reference map, across all species:
UDP; DNA; RNA; CMP; CTP; L-Glutamine; UTP; Urea; beta-Alanine; UMP; Uracil; CDP; 5-Phospho-alpha-D-ribose 1-diphosphate; Carbamoyl phosphate; Thymine; Thymidine; 3-Oxopropanoate; dCMP; Orotate; Uridine; (S)-Dihydroorotate; dTDP; dTMP; dUMP; Cytosine; Malonate; 5,6-Dihydrouracil; N-Carbamoyl-L-aspartate; dCTP; dTTP; dUTP; Cytidine; Deoxyuridine; 2-Deoxy-D-ribose 1-phosphate; dCDP; Barbiturate; Deoxycytidine; 3',5'-Cyclic CMP; 3-Hydroxypropanoate; Orotidine 5'-phosphate; Pseudouridine 5'-phosphate; (R)-3-Amino-2-methylpropanoate; dUDP; 3'-UMP; Carbamate; Pseudouridine; Methylmalonate; 2',3'-Cyclic CMP; 2',3'-Cyclic UMP; 5-Methylcytosine; 3-Ureidopropionate; 5-Hydroxymethyldeoxycytidylate; 5-Methylbarbiturate; 3'-CMP; P1,P4-Bis(5'-uridyl) tetraphosphate; 2'-Deoxy-5-hydroxymethylcytidine-5'-diphosphate; 2'-Deoxy-5-hydroxymethylcytidine-5'-triphosphate; 3-Oxo-3-ureidopropanoate; (Z)-3-Ureidoacrylate peracid; (Z)-3-Peroxyaminoacrylate; Aminoacrylate; Ureidoacrylate; 3-Oxo-3-ureidoisobutyrate; (R)-5,6-Dihydrothymine; (R)-3-Ureidoisobutyrate; 3',5'-Cyclic UMP

Modules complete in this genome:
- Pyrimidine degradation, uracil => beta-alanine, thymine => 3-aminoisobutanoate (M00046)
- Pyrimidine ribonucleotide biosynthesis, UMP => UDP/UTP,CDP/CTP (M00052)
- Deoxyribonucleotide biosynthesis, ADP/GDP/CDP/UDP => dATP/dGTP/dCTP/dUTP (M00053)
- Pyrimidine deoxyribonucleotide biosynthesis, UDP => dTTP (M00938)

Related pathways:
- Pentose phosphate pathway; Arginine biosynthesis; Alanine, aspartate and glutamate metabolism; Valine, leucine and isoleucine degradation; beta-Alanine metabolism
